# External stimuli response > carbon dioxide

Organism: Zea mays
Source: MapMan bin assignment (PLAZA 5.0)

External stimuli response > carbon dioxide > sensing and signalling (7):
- LOC109940182 (serine/threonine/tyrosine-protein kinase HT1)
- LOC100191972 (SnRK2.10)
- LOC100285534 (ATP binding protein)
- LOC100194330 (putative protein kinase superfamily protein)
- LOC100284465 (antiporter/ drug transporter/ transporter)
- LOC100281535 (HT1 protein kinase)
- LOC100191280 (putative snRK/SAPK family protein kinase)

Identifier: 26.2
Parent bin: External stimuli response
Child terms with annotated genes: External stimuli response > carbon dioxide > sensing and signalling (7)
